One subsystem of Gut microbiome atlas model msp_0827, a genome-scale metabolic model of unclassified Odoribacteraceae (metagenomic species pangenome msp_0827): 3 reactions.
The model file names no subsystems; reactions are grouped by the subsystem or pathway that their identifiers have in BiGG, VMH, KEGG or MetaCyc, so a group may be only a fragment of its pathway.

reaction | equation | compartment | EC | gene rule | PMID
ATP:sulfate adenylyltransferase | ATP + Selenate <-> PPi + Adenylylselenate | cytosol | 2.7.7.4 | - | -
Selenocystathionine L-homocysteine-lyase (deaminating) | H2O + Selenocystathionine -> NH3 + Pyruvate + Selenohomocysteine | cytosol | 4.4.1.8 | - | -
Hydrogen selenide:NADP+ oxidoreductase | 3 NADPH + 3 H+ + Selenite -> 3 H2O + 3 NADP + Selenide | cytosol | 1.8.1.- | - | -

Subsystem: Selenocompound metabolism